A KEGG organism pathway
Organism: Corynebacterium belfantii (Prokaryotes > Bacteria > Actinomycetota > Corynebacterium)
The steps and any description are KEGG's general ones. This genome's genes are matched to them by orthology.

Genes:
  ABMV07_05715: MraY family glycosyltransferase [K02851; EC 2.7.8.33, 2.7.8.35]
  epsC (ABMV07_10850): (GenBank) serine O-acetyltransferase EpsC [K00640; EC 2.3.1.30]

Name of this pathway: Exopolysaccharide biosynthesis - Corynebacterium belfantii
KEGG pathway cbel00543
Class: Metabolism > Glycan biosynthesis and metabolism
